Organism: Glycine max
Source: MapMan bin assignment (MapMan store resource 533)

Genes assigned to this bin (2):
- LOC100788043 (leghemoglobin reductase-like)
- LOC547523 (ferric leghemoglobin reductase-2 precursor)

MapMan bin: Cellular respiration > pyruvate oxidation > mitochondrial pyruvate dehydrogenase complex > dihydrolipoamide dehydrogenase component E3
Identifier: 2.2.1.3
Parent bin: Cellular respiration > pyruvate oxidation > mitochondrial pyruvate dehydrogenase complex
